Organism: Anthoceros agrestis
Source: MapMan bin assignment (PLAZA 5.0)

Genes assigned to this bin (1):
- AagrBONN_evm.TU.Sc2ySwM_362.1673

MapMan bin: RNA biosynthesis > RNA polymerase II-dependent transcription > transcription elongation > ELONGATOR transcription elongation complex > component ELP1
Identifier: 15.3.5.2.1
Parent bin: RNA biosynthesis > RNA polymerase II-dependent transcription > transcription elongation > ELONGATOR transcription elongation complex
